UDP-alpha-D-glucuronate biosynthesis in Fervidicella metallireducens AeB

Class: Nucleotide-sugar biosynthesis. Proteins placed by automatic annotation (unreviewed entries).

Sub-pathway: UDP-alpha-D-glucuronate from UDP-alpha-D-glucose
Step 1 of 1: UDP-glucose 6-dehydrogenase (EC 1.1.1.22). Genes: Q428_12060 (A0A017RTB1)
  UDP-alpha-D-glucose + 2 NAD(+) + H2O = UDP-alpha-D-glucuronate + 2 NADH + 3 H(+) [RHEA:23596]
